MapMan bin: Carbohydrate metabolism > nucleotide sugar biosynthesis > UDP-D-galacturonic acid biosynthesis > salvage biosynthesis
Species: Pisum sativum
Database: MapMan bin assignment (PLAZA 5.0)
Identifier: 3.13.4.2
Parent bin: Carbohydrate metabolism > nucleotide sugar biosynthesis > UDP-D-galacturonic acid biosynthesis
Child terms with annotated genes: Carbohydrate metabolism > nucleotide sugar biosynthesis > UDP-D-galacturonic acid biosynthesis > salvage biosynthesis > galacturonokinase (1)

Carbohydrate metabolism > nucleotide sugar biosynthesis > UDP-D-galacturonic acid biosynthesis > salvage biosynthesis > galacturonokinase (1):
Psat7g020320
